# Bacterial chemotaxis - Paenarthrobacter ureafaciens
KEGG pathway pue02030
Organism: Paenarthrobacter ureafaciens (Prokaryotes > Bacteria > Actinomycetota > Paenarthrobacter)
The steps and any description are KEGG's general ones. This genome's genes are matched to them by orthology.
Class: Cellular Processes > Cell motility

[Interactions and regulation (reference wiring, genes placed by orthology)]
  The complex of fliN + FV140_05005 [fliM] + fliG acts indirectly on the complex of FV140_04995 [motA] + FV140_05000 [motB].
  D-Ribose activates FV140_09125 [rbsB] group (FV140_09125 [rbsB], FV140_09965 [rbsB], FV140_20990 [rbsB], FV140_21055 [rbsB], FV140_21140 [rbsB], FV140_21425 [rbsB]).

[Genes]
  FV140_09125: sugar ABC transporter substrate-binding protein [K10439]
  FV140_09965: substrate-binding domain-containing protein [K10439]
  FV140_20990: ABC transporter substrate-binding protein [K10439]
  FV140_21055: sugar ABC transporter substrate-binding protein [K10439]
  FV140_21140: sugar ABC transporter substrate-binding protein [K10439]
  FV140_21425: substrate-binding domain-containing protein [K10439]
  fliG (FV140_04940): flagellar motor switch protein FliG [K02410]
  fliG (FV140_21335): flagellar motor switch protein FliG [K02410]
  FV140_05005: hypothetical protein [K02416]
  fliN (FV140_05010): flagellar motor switch protein FliN [K02417]
  FV140_04995: motility protein A [K02556]
  FV140_05000: flagellar motor protein MotB [K02557]
